# RNA processing > organelle machinery > RNA modification > C-to-U RNA editing > PPR-type RNA editing factor activities > RNA editing factor (OTP87)

Organism: Carpinus fangiana
Source: MapMan bin assignment (PLAZA 5.0)

Genes assigned to this bin (1):
- Cfa018951

Identifier: 16.11.3.3.4.28
Parent bin: RNA processing > organelle machinery > RNA modification > C-to-U RNA editing > PPR-type RNA editing factor activities
